Organism: Spiribacter curvatus. Proteins placed by automatic annotation (unreviewed entries).

Sub-pathway: L-tryptophan from chorismate
Step 1 of 5: anthranilate synthase (EC 4.1.3.27). Genes: trpE (SPICUR_01840, U5T5E0)
  chorismate + L-glutamine = anthranilate + pyruvate + L-glutamate + H(+) [RHEA:21732]
Step 2 of 5: anthranilate phosphoribosyltransferase (EC 2.4.2.18). Genes: trpD (SPICUR_01850, U5T1G7)
  N-(5-phospho-beta-D-ribosyl)anthranilate + diphosphate = 5-phospho-alpha-D-ribose 1-diphosphate + anthranilate [RHEA:11768]
Step 3 of 5: phosphoribosylanthranilate isomerase (EC 5.3.1.24). Genes: trpF (SPICUR_07225, U5T7P6)
  N-(5-phospho-beta-D-ribosyl)anthranilate = 1-(2-carboxyphenylamino)-1-deoxy-D-ribulose 5-phosphate [RHEA:21540]
Step 4 of 5: indole-3-glycerol-phosphate synthase (EC 4.1.1.48). Genes: trpC (SPICUR_01855, U5T1U0)
  1-(2-carboxyphenylamino)-1-deoxy-D-ribulose 5-phosphate + H(+) = (1S,2R)-1-C-(indol-3-yl)glycerol 3-phosphate + CO2 + H2O [RHEA:23476]
Step 5 of 5: tryptophan synthase (EC 4.2.1.20). Genes: trpA (SPICUR_07215, U5T531), trpB (SPICUR_06375, U5T797), trpB (SPICUR_07220, U5T830)
  (1S,2R)-1-C-(indol-3-yl)glycerol 3-phosphate + L-serine = D-glyceraldehyde 3-phosphate + L-tryptophan + H2O [RHEA:10532]

Pathway: L-tryptophan biosynthesis (amino-acid biosynthesis) in Spiribacter curvatus.
